A KEGG organism pathway
Organism: Cyanobacterium sp. HL-69 (Prokaryotes > Bacteria > Cyanobacteriota > Cyanobacterium)
Projected from a reference pathway through KEGG orthologs, so not all of it need apply to this organism.

Reaction sequence 1:
(1) D-Fructose 6-phosphate <=> D-Mannose 6-phosphate. D-Mannose 6-phosphate <=> D-Fructose 6-phosphate (R00772, EC 5.3.1.8). Catalysed by mannose-6-phosphate isomerase: manA (AA637_01070), AA637_13195.
(2) D-Mannose 6-phosphate <=> D-Mannose 1-phosphate (R01818, EC 5.4.2.8). Catalysed by mannose-1-phosphate guanylyltransferase / phosphomannomutase: AA637_09150.
(3) D-Mannose 1-phosphate => GDP-mannose. GTP + D-Mannose 1-phosphate <=> Diphosphate + GDP-mannose (R00885, EC 2.7.7.13). Catalysed by mannose-1-phosphate guanylyltransferase: manC (AA637_12255); mannose-1-phosphate guanylyltransferase / phosphomannomutase: AA637_09150.

Reaction sequence 2:
(1) GDP-mannose => GDP-4-dehydro-6-deoxy-D-mannose. GDP-mannose <=> GDP-4-dehydro-6-deoxy-D-mannose + H2O (R00888, EC 4.2.1.47). Catalysed by GDPmannose 4,6-dehydratase: gmd (AA637_09245), gmd-2 (AA637_10560).
(2) GDP-4-dehydro-6-deoxy-D-mannose => GDP-L-fucose. GDP-L-fucose + NADP+ <=> GDP-4-dehydro-6-deoxy-D-mannose + NADPH + H+ (R05692, EC 1.1.1.271). Catalysed by GDP-L-fucose synthase: fcI (AA637_09250).

Further reactions:
  D-Fructose 6-phosphate => D-Fructose 1,6-bisphosphate. ATP + D-Fructose 6-phosphate <=> ADP + D-Fructose 1,6-bisphosphate (R00756, EC 2.7.1.11). Catalysed by ATP-dependent phosphofructokinase / diphosphate-dependent phosphofructokinase: pfkA (AA637_02190).
  D-Fructose 1,6-bisphosphate => D-Fructose 6-phosphate. D-Fructose 1,6-bisphosphate + H2O <=> D-Fructose 6-phosphate + Orthophosphate (R00762, EC 3.1.3.11). Catalysed by fructose-1,6-bisphosphatase I: fbp (AA637_06575); fructose-1,6-bisphosphatase II / sedoheptulose-1,7-bisphosphatase: glpX (AA637_03500).
  D-Fructose 6-phosphate <=> D-Fructose 1,6-bisphosphate. Diphosphate + D-Fructose 6-phosphate <=> Orthophosphate + D-Fructose 1,6-bisphosphate (R00764, EC 2.7.1.90). Catalysed by ATP-dependent phosphofructokinase / diphosphate-dependent phosphofructokinase: pfkA.
  D-Fructose 1,6-bisphosphate <=> D-Glyceraldehyde 3-phosphate. D-Fructose 1,6-bisphosphate <=> Glycerone phosphate + D-Glyceraldehyde 3-phosphate (R01068, EC 4.1.2.13). Catalysed by fructose-bisphosphate aldolase, class II: fbaA (AA637_04930).
  D-Glyceraldehyde 3-phosphate <=> Glycerone phosphate (R01015, EC 5.3.1.1). Catalysed by triosephosphate isomerase (TIM): tpiA (AA637_03885).
  D-Fructose 1-phosphate <=> Glycerone phosphate + D-Glyceraldehyde (R02568, EC 4.1.2.13). Catalysed by fructose-bisphosphate aldolase, class II: fbaA.

The pathway described above: Fructose and mannose metabolism - Cyanobacterium sp. HL-69
KEGG pathway cyl00051
Class: Metabolism > Carbohydrate metabolism

Modules complete in this genome:
  GDP-L-Fuc biosynthesis, GDP-Man => GDP-L-Fuc (M01016)
  GDP-Man biosynthesis, Fru-6P => GDP-Man (M01000)
